Ethanolamine degradation in Pseudomonas nicosulfuronedens

Class: Amine and polyamine degradation. Proteins placed by automatic annotation (unreviewed entries).

Member: ethanolamine ammonia-lyase (EC 4.3.1.7). Genes: eutC (FAS41_10550, A0A5R9RA02), eutB (FAS41_10545, A0A5R9RAV5), eutB (FAS41_03275, A0A5R9RBN6), eutC (FAS41_03270, A0A5R9RBN8), eutC (FAS41_03030, A0A5R9RDM8), eutB (FAS41_03025, A0A5R9RE72)
  ethanolamine = acetaldehyde + NH4(+) [RHEA:15313]
